One subsystem of Gut microbiome atlas model msp_1148, a genome-scale metabolic model of unclassified Bacteroides (metagenomic species pangenome msp_1148): 6 reactions.
The model file names no subsystems; reactions are grouped by the subsystem or pathway that their identifiers have in BiGG, VMH, KEGG or MetaCyc, so a group may be only a fragment of its pathway.

1. ATP:D-glucose 6-phosphotransferase, EC 2.7.1.1, 2.7.1.2
   ATP + D-Glucose => ADP + D-glucose-6-phosphate  (cytosol)

2. myo-Inositol:NAD+ 2-oxidoreductase, EC 1.1.1.18
   NADH + H+ + 2-Inosose => NAD + L-Inositol  (cytosol)

3. 1D-myo-Inositol 3-phosphate phosphahydrolase, EC 3.1.3.25
   H2O + Inositol 3-phosphate => Phosphate + H+ + L-Inositol  (cytosol)

4. dTDPglucose 4,6-hydro-lyase, EC 4.2.1.46
   dTDPglucose => H2O + dTDP-4-oxo-6-deoxy-D-glucose  (cytosol)

5. dTDP-4-dehydro-6-deoxy-D-glucose 3,5-epimerase, EC 5.1.3.13
   dTDP-4-oxo-6-deoxy-D-glucose <=> dTDP-4-oxo-L-rhamnose  (cytosol)

6. dTDP-6-deoxy-L-mannose:NADP+ 4-oxidoreductase, EC 1.1.1.133
   NADPH + H+ + dTDP-4-oxo-L-rhamnose => NADP + dTDP-rhamnose  (cytosol)

Subsystem: Streptomycin biosynthesis